Pathway: Folate transport and metabolism - Caulobacter flavus
KEGG pathway cfh04981
Organism: Caulobacter flavus (Prokaryotes > Bacteria > Alphaproteobacteria > Caulobacter)
Projected from a reference pathway through KEGG orthologs, so not all of it need apply to this organism.
Class: Organismal Systems > Digestive system

## Genes
  C1707_25750: 5-formyltetrahydrofolate cyclo-ligase [K01934; EC 6.3.3.2]
  C1707_23875: dihydrofolate reductase [K00287; EC 1.5.1.3]
  glyA (C1707_22385): serine hydroxymethyltransferase [K00600; EC 2.1.2.1]
  C1707_23870: thymidylate synthase [K00560; EC 2.1.1.45]
  C1707_23935: methionine synthase [K00548; EC 2.1.1.13]
  C1707_23950: 5-methyltetrahydrofolate--homocysteine methyltransferase [K00548; EC 2.1.1.13]
